UDP-N-acetyl-alpha-D-glucosamine biosynthesis in Chordeiles acutipennis

Class: Nucleotide-sugar biosynthesis. Proteins placed by automatic annotation (unreviewed entries).

Sub-pathway: N-acetyl-alpha-D-glucosamine 1-phosphate from alpha-D-glucosamine 6-phosphate (route I)
Step 1 of 2: glucosamine-phosphate N-acetyltransferase (EC 2.3.1.4). Genes: Gnpnat1 (CHOACU_R09749, A0A7L0U5H1)
  D-glucosamine 6-phosphate + acetyl-CoA = N-acetyl-D-glucosamine 6-phosphate + CoA + H(+) [RHEA:10292]
Step 2 of 2: phosphoacetylglucosamine mutase (EC 5.4.2.3). Genes: Pgm3 (CHOACU_R04011, A0A7L0U8D9)
  N-acetyl-alpha-D-glucosamine 1-phosphate = N-acetyl-D-glucosamine 6-phosphate [RHEA:23804]

Sub-pathway: alpha-D-glucosamine 6-phosphate from D-fructose 6-phosphate
Step 1 of 1: glutamine--fructose-6-phosphate transaminase (isomerizing) (EC 2.6.1.16). Genes: Gfpt2 (CHOACU_R10391, A0A7L0TPW6), Gfpt1 (CHOACU_R02532, A0A7L0UDK0)
  D-fructose 6-phosphate + L-glutamine = D-glucosamine 6-phosphate + L-glutamate [RHEA:13237]
